CMP-3-deoxy-D-manno-octulosonate biosynthesis in Avrilella dinanensis

Class: Nucleotide-sugar biosynthesis. Proteins placed by automatic annotation (unreviewed entries).

Sub-pathway: CMP-3-deoxy-D-manno-octulosonate from 3-deoxy-D-manno-octulosonate and CTP
Step 1 of 1: 3-deoxy-manno-octulosonate cytidylyltransferase (EC 2.7.7.38). Genes: kdsB (CDL10_04250, A0A2M9R4P9)
  3-deoxy-alpha-D-manno-oct-2-ulosonate + CTP = CMP-3-deoxy-beta-D-manno-octulosonate + diphosphate [RHEA:23448]
